Glycerophospholipid metabolism in Ignatzschineria indica

Class: Membrane lipid metabolism. Proteins placed by automatic annotation (unreviewed entries).

Member: glycerol-3-phosphate dehydrogenase [NAD(P)(+)] (EC 1.1.1.94); glycerol-3-phosphate dehydrogenase (NAD(+)) (EC 1.1.1.8). Genes: gpsA (DC082_08965, A0A2U2AJ88)
  sn-glycerol 3-phosphate + NAD(+) = dihydroxyacetone phosphate + NADH + H(+) [RHEA:11092]
  sn-glycerol 3-phosphate + NADP(+) = dihydroxyacetone phosphate + NADPH + H(+) [RHEA:11096]
